A KEGG organism pathway
Organism: Bacillus paramobilis (Prokaryotes > Bacteria > Bacilli > Bacillus)
Genes are placed on KEGG's reference pathway by orthology. The organism may not use every step.
Only part of this genome's gene assignments is listed here.

Interactions and regulation (reference wiring, genes placed by orthology):
- fliM acts indirectly on motA.
- D-Ribose activates rbsB.

Genes:
- fliM (AABL52_18570): flagellar motor switch protein FliM [K02416]
- motA (AABL52_04960): flagellar motor stator protein MotA [K02556]
- rbsB (AABL52_23705): ribose transport system substrate-binding protein [K10439]

The pathway described above: Bacterial chemotaxis - Bacillus paramobilis
KEGG pathway bpam02030
Class: Cellular Processes > Cell motility
